MapMan bin: RNA biosynthesis > RNA polymerase II-dependent transcription > RNA polymerase-II assembly and nuclear import > nuclear import factor (GPN1/QQT2)
Species: Solanum lycopersicum
Database: MapMan bin assignment (PLAZA 5.0)
Identifier: 15.3.1.3
Parent bin: RNA biosynthesis > RNA polymerase II-dependent transcription > RNA polymerase-II assembly and nuclear import

Genes assigned to this bin (1):
- LOC101251705 (GPN-loop GTPase QQT2)
